Organism: Mucilaginibacter yixingensis. Proteins placed by automatic annotation (unreviewed entries).

Sub-pathway: L-glutamate from L-proline
Step 2 of 2: L-glutamate gamma-semialdehyde dehydrogenase (EC 1.2.1.88). Genes: C8P68_101440 (A0A2T5JFR7)
  L-glutamate 5-semialdehyde + NAD(+) + H2O = L-glutamate + NADH + 2 H(+) [RHEA:30235]

Pathway: L-proline degradation into L-glutamate (amino-acid degradation) in Mucilaginibacter yixingensis.
